Protein translocation > nucleus
Cardamine hirsuta, MapMan bin assignment (PLAZA 5.0)

Identifier: 23.5
Parent bin: Protein translocation
Child terms with annotated genes: Protein translocation > nucleus > nucleocytoplasmic transport (80)

Protein translocation > nucleus > nucleocytoplasmic transport (80):
CARHR001990, CARHR006850, CARHR009240, CARHR010530, CARHR011850, CARHR013280, CARHR015390, CARHR025740, CARHR026780, CARHR026880, CARHR027400, CARHR032850, CARHR042530, CARHR045230, CARHR046620, CARHR053550, CARHR055440, CARHR065500, CARHR066250, CARHR068690, CARHR072950, CARHR073840, CARHR073850, CARHR077130, CARHR078650,
CARHR079360, CARHR080170, CARHR081320, CARHR083280, CARHR083300, CARHR085230, CARHR088980, CARHR091100, CARHR091520, CARHR092650, CARHR092660, CARHR103010, CARHR107250, CARHR118630, CARHR123360, CARHR125290, CARHR134700, CARHR136710, CARHR140260, CARHR141850, CARHR149540, CARHR167050, CARHR167540, CARHR167550, CARHR168510,
CARHR169430, CARHR173450, CARHR182260, CARHR182280, CARHR182290, CARHR185780, CARHR192820, CARHR192830, CARHR193070, CARHR193560, CARHR193640, CARHR195690, CARHR196150, CARHR206820, CARHR207600, CARHR222440, CARHR235340, CARHR238700, CARHR240910, CARHR245380, CARHR250330, CARHR254100, CARHR261510, CARHR266610, CARHR268550,
CARHR276380, CARHR287500, CARHR287520, CARHR293840, CARHR294450
